One subsystem of EMBL GEMs Sulfurimonas denitrificans DSM 1251, a genome-scale metabolic model of Sulfurimonas denitrificans DSM 1251: 10 reactions and 4 genes.
The model file names no subsystems; reactions are grouped by the subsystem or pathway that their identifiers have in BiGG, VMH, KEGG or MetaCyc, so a group may be only a fragment of its pathway.

1. N-Acetylneuraminate pyruvate-lyase, EC 2.5.1.56
   N-Acetyl-D-mannosamine + H2O + Phosphoenolpyruvate => N-Acetylneuraminate + Phosphate  (cytosol)
   Genes: WP_011372228.1

2. Murein D,D-carboxypeptidase (murein5p3p) (periplasm), EC 3.4.16.4
   H2O + Two linked disacharide pentapeptide and tripeptide murein units (uncrosslinked, middle of chain) => D-Alanine + Two linked disacharide tetrapeptide and tripeptide murein units (uncrosslinked, middle of chain)  (periplasm)

3. Murein polymerizing transglycosylase
   2 Undecaprenyl-diphospho-N-acetylmuramoyl-(N-acetylglucosamine)-L-ala-D-glu-meso-2,6-diaminopimeloyl-D-ala-D-ala [cytosol] => 2 H+ [cytosol] + 2 Undecaprenyl diphosphate [cytosol] + Two linked disacharide pentapeptide murein units (uncrosslinked, middle of chain) [periplasm]
   Genes: WP_011371997.1 or WP_011373506.1

4. Murein crosslinking transpeptidase 1A:(A2pm->D-ala) (periplasm)
   Two linked disacharide pentapeptide murein units (uncrosslinked, middle of chain) => D-Alanine + Two disacharide linked murein units, pentapeptide crosslinked tetrapeptide (A2pm->D-ala) (middle of chain)  (periplasm)
   Genes: WP_011372703.1

5. Murein D,D-carboxypeptidase (murein5px4p) (periplasm), EC 3.4.16.4
   H2O + Two disacharide linked murein units, pentapeptide crosslinked tetrapeptide (A2pm->D-ala) (middle of chain) => D-Alanine + Two disacharide linked murein units, tetrapeptide corsslinked tetrapeptide (A2pm->D-ala) (middle of chain)  (periplasm)

6. Murein crosslinking transpeptidase 1B:(A2pm->A2pm) (periplasm)
   Two linked disacharide pentapeptide murein units (uncrosslinked, middle of chain) => D-Alanyl-D-alanine + Two disacharide linked murein units, pentapeptide corsslinked tripeptide (A2pm->A2pm) (middle of chain)  (periplasm)
   Genes: WP_011372703.1

7. Murein L,D-carboxypeptidase (murein5px3p) (periplasm), EC 3.4.17.13
   H2O + Two disacharide linked murein units, pentapeptide corsslinked tripeptide (A2pm->A2pm) (middle of chain) => D-Alanyl-D-alanine + Two disacharide linked murein units, tripeptide crosslinked tripeptide (A2pm->A2pm) (middle of chain)  (periplasm)

8. Murein polymerizing transglycosylase 2 (three linked units)
   Undecaprenyl-diphospho-N-acetylmuramoyl-(N-acetylglucosamine)-L-ala-D-glu-meso-2,6-diaminopimeloyl-D-ala-D-ala [cytosol] + Two linked disacharide pentapeptide murein units (uncrosslinked, middle of chain) [periplasm] => H+ [cytosol] + Undecaprenyl diphosphate [cytosol] + Three linked disacharide pentapeptide murein units (uncrosslinked, middle of chain) [periplasm]

9. Murein crosslinking transpeptidase 1A:(A2pm->D-ala) (periplasm)
   Three linked disacharide pentapeptide murein units (uncrosslinked, middle of chain) => 2 D-Alanine + Three disacharide linked murein units (pentapeptide crosslinked tetrapeptide (A2pm->D-ala) tetrapeptide corsslinked tetrapeptide (A2pm->D-ala)) (middle of chain)  (periplasm)
   Genes: WP_011372703.1

10. Murein D,D-carboxypeptidase (murein5px4px4p) (periplasm), EC 3.4.16.4
   H2O + Three disacharide linked murein units (pentapeptide crosslinked tetrapeptide (A2pm->D-ala) tetrapeptide corsslinked tetrapeptide (A2pm->D-ala)) (middle of chain) => D-Alanine + Three disacharide linked murein units (tetrapeptide crosslinked tetrapeptide (A2pm->D-ala) & tetrapeptide corsslinked tetrapeptide (A2pm->D-ala)) (middle of chain)  (periplasm)

Genes: WP_011372228.1, WP_011372703.1, WP_011371997.1, WP_011373506.1

Subsystem: Murein Biosynthesis